A KEGG organism pathway
Organism: Paraglaciecola psychrophila (Prokaryotes > Bacteria > other Gammaproteobacteria > Paraglaciecola)
The steps and any description are KEGG's general ones. This genome's genes are matched to them by orthology.

## Reaction sequence 1
(1) Acetyl-CoA <=> Acetyl phosphate. Acetyl-CoA + Orthophosphate <=> CoA + Acetyl phosphate (R00230, EC 2.3.1.8). Catalysed by phosphate acetyltransferase: C427_2021.
(2) Acetyl phosphate <=> Acetate. ATP + Acetate <=> ADP + Acetyl phosphate (R00315, EC 2.7.2.1). Catalysed by acetate kinase: C427_2022.

## Further reactions
- L-Cysteate => Taurine. L-Cysteate <=> Taurine + CO2 (R01682, EC 4.1.1.15). Catalysed by glutamate decarboxylase: C427_0542.
- L-Glutamate => 2-Oxoglutarate. L-Glutamate + NAD+ + H2O <=> 2-Oxoglutarate + Ammonia + NADH + H+ (R00243, EC 1.4.1.2). Catalysed by glutamate dehydrogenase: C427_2924.
- Taurine => 5-L-Glutamyl-taurine. (5-L-Glutamyl)-peptide + Taurine <=> Peptide + 5-L-Glutamyl-taurine (R01687, EC 2.3.2.2). Catalysed by gamma-glutamyltranspeptidase / glutathione hydrolase: C427_0429, C427_1217, ggt (C427_3498).
- L-Alanine <=> Pyruvate. L-Alanine + NAD+ + H2O <=> Pyruvate + Ammonia + NADH + H+ (R00396, EC 1.4.1.1). Catalysed by alanine dehydrogenase: ald (C427_2538).
- 3-Sulfino-L-alanine => Hypotaurine. 3-Sulfino-L-alanine <=> Hypotaurine + CO2 (R02466, EC 4.1.1.15). Catalysed by glutamate decarboxylase: C427_0542.

The pathway described above: Taurine and hypotaurine metabolism - Paraglaciecola psychrophila
KEGG pathway gps00430
Class: Metabolism > Metabolism of other amino acids

## Modules complete in this genome
- Phosphate acetyltransferase-acetate kinase pathway, acetyl-CoA => acetate (M00579)
